# Naphthalene degradation - Chromobacterium subtsugae
KEGG pathway csut00626
Organism: Chromobacterium subtsugae (Prokaryotes > Bacteria > Betaproteobacteria > Chromobacterium)
Derived from the reference map by orthology, which does not show that the pathway is active here.
Only part of this genome's gene assignments is listed here.
Class: Metabolism > Xenobiotics biodegradation and metabolism

## Reactions
  1-Hydroxymethylnaphthalene => 1-Naphthaldehyde. 1-Hydroxymethylnaphthalene + NAD+ <=> 1-Naphthaldehyde + NADH + H+ (R06917, EC 1.1.1.1). Catalysed by S-(hydroxymethyl)glutathione dehydrogenase / alcohol dehydrogenase: U6115_03515; acetaldehyde dehydrogenase / alcohol dehydrogenase: adhE (U6115_18930).
  (2-Naphthyl)methanol => 2-Naphthaldehyde. (2-Naphthyl)methanol + NAD+ <=> 2-Naphthaldehyde + NADH + H+ (R06927, EC 1.1.1.1). Catalysed by S-(hydroxymethyl)glutathione dehydrogenase / alcohol dehydrogenase: U6115_03515; acetaldehyde dehydrogenase / alcohol dehydrogenase: adhE.
